Organism: Aphanomyces stellatus. Proteins placed by automatic annotation (unreviewed entries).

Sub-pathway: dUMP from dCTP (dUTP route)
Step 2 of 2: dUTP diphosphatase (EC 3.6.1.23). Genes: Aste57867_22311 (ASTE57867_22311, A0A485LLP9)
  dUTP + H2O = dUMP + diphosphate + H(+) [RHEA:10248]

Pathway: dUMP biosynthesis (pyrimidine metabolism) in Aphanomyces stellatus.
